Organism: Salinisphaera shabanensis E1L3A. Proteins placed by automatic annotation (unreviewed entries).

Member: cytochrome-c oxidase (EC 7.1.1.9). Genes: ccoN (SSPSH_002863, U2EJR6), ctaD (SSPSH_003326, U2FNT3)
  4 Fe(II)-[cytochrome c] + O2 + 8 H(+)(in) = 4 Fe(III)-[cytochrome c] + 2 H2O + 4 H(+)(out) [RHEA:11436]
Other members. Genes: SSPSH_002860 (U2EIS7)

Pathway: oxidative phosphorylation (energy metabolism) in Salinisphaera shabanensis E1L3A.
